Organism: Galactobacter valiniphilus. Proteins placed by automatic annotation (unreviewed entries).

Member: coproporphyrin ferrochelatase (EC 4.99.1.9). Genes: cpfC (DWB68_06560, A0A399JAK6)
  Fe-coproporphyrin III + 2 H(+) = coproporphyrin III + Fe(2+) [RHEA:49572]

Pathway: protoheme biosynthesis (porphyrin-containing compound metabolism) in Galactobacter valiniphilus.
